# Carbohydrate metabolism > sucrose metabolism > degradation > invertase activities > acid beta-fructofuranosidase (CWIN)

Organism: Solanum tuberosum
Source: MapMan bin assignment (PLAZA 5.0)

Genes assigned to this bin (8):
- LOC102584355 (beta-fructofuranosidase, insoluble isoenzyme CWINV1-like)
- LOC102591602 (beta-fructofuranosidase, insoluble isoenzyme 1-like)
- PGSC0003DMG400008942
- PGSC0003DMG400008943
- PGSC0003DMG400011037
- PGSC0003DMG400033142
- PGSC0003DMG401028252
- PGSC0003DMG402028252

Identifier: 3.1.4.1.1
Parent bin: Carbohydrate metabolism > sucrose metabolism > degradation > invertase activities
